Glycosylphosphatidylinositol-anchor biosynthesis in Micromonospora mirobrigensis

Class: Glycolipid biosynthesis. Proteins placed by automatic annotation (unreviewed entries).

Other members. Genes: GA0070564_105170 (A0A1C4Z8B4)
